Asparagine biosynthesis in Francisella tularensis sub tularensis SCHU S4

Genome GCF_000008985.1 (Gammaproteobacteria); 1 of 2 orthologous groups present.

- AsnB, Asparagine synthetase B (glutamine-hydrolyzing) (COG0367; EC 6.3.5.4): FTT_RS07665 (WP_003022291.1, 628 aa)
Not found in this genome: AsnA (COG2502)
